# Glutathione metabolism - Polaromonas vacuolata
KEGG pathway pvac00480
Organism: Polaromonas vacuolata (Prokaryotes > Bacteria > Betaproteobacteria > Polaromonas)
Genes are placed on KEGG's reference pathway by orthology. The organism may not use every step.
Class: Metabolism > Metabolism of other amino acids

Glutathione biosynthesis, glutamate => glutathione (module M00118, complete in this genome)
1. L-Glutamate => gamma-L-Glutamyl-L-cysteine. ATP + L-Glutamate + L-Cysteine <=> ADP + Orthophosphate + gamma-L-Glutamyl-L-cysteine (R00894, EC 6.3.2.2). Catalysed by glutamate---cysteine ligase: HC248_00249, gshA (HC248_01165).
2. gamma-L-Glutamyl-L-cysteine => Glutathione. ATP + gamma-L-Glutamyl-L-cysteine + Glycine <=> ADP + Orthophosphate + Glutathione (R00497, EC 6.3.2.3). Catalysed by glutathione synthase: gshB (HC248_03237).

Further reactions
5-Oxoproline => L-Glutamate. ATP + 5-Oxoproline + 2 H2O <=> ADP + Orthophosphate + L-Glutamate (R00251, EC 3.5.2.9). Catalysed by 5-oxoprolinase (ATP-hydrolysing): apc3 (HC248_01763).
NADPH + Glutathione disulfide => NADP+ + Glutathione. 2 Glutathione + NADP+ <=> Glutathione disulfide + NADPH + H+ (R00115, EC 1.8.1.7). Catalysed by glutathione reductase (NADPH): garB (HC248_00362).
Glutathione => Glutathione disulfide. Hydrogen peroxide + 2 Glutathione <=> Glutathione disulfide + 2 H2O (R00274, EC 1.11.1.9). Catalysed by glutathione peroxidase: gpx1_1 (HC248_00094), gpx1_2 (HC248_03464).
Glutathione => Cys-Gly + L-Glutamate. Glutathione + H2O <=> Cys-Gly + L-Glutamate (R00494, EC 3.4.19.13). Catalysed by gamma-glutamyltranspeptidase / glutathione hydrolase: ywrD_1 (HC248_00626), ggt (HC248_01357), ywrD_2 (HC248_02618).
Cys-Gly => Glycine + L-Cysteine. Cys-Gly + H2O <=> L-Cysteine + Glycine (R00899, EC 3.4.11.1, 3.4.11.2). Catalysed by leucyl aminopeptidase: pepA (HC248_01740); aminopeptidase N: pepN (HC248_02668).
Glutathione + L-Amino acid => (5-L-Glutamyl)-L-amino acid + Cys-Gly. Glutathione + L-Amino acid <=> Cys-Gly + (5-L-Glutamyl)-L-amino acid (R01262, EC 2.3.2.2). Catalysed by gamma-glutamyltranspeptidase / glutathione hydrolase: ywrD_1, ggt, ywrD_2.
RX + Glutathione => R-S-Glutathione. RX + Glutathione <=> Halide + R-S-Glutathione (R03522, EC 2.5.1.18). Catalysed by glutathione S-transferase: HC248_02419, sspA_2 (HC248_03008).
R-S-Glutathione => R-S-Cysteinylglycine + L-Glutamate. R-S-Glutathione + H2O <=> R-S-Cysteinylglycine + L-Glutamate (R03916, EC 2.3.2.2). Catalysed by gamma-glutamyltranspeptidase / glutathione hydrolase: ywrD_1, ggt, ywrD_2.
R-S-Cysteinylglycine => S-Substituted L-cysteine + Glycine. R-S-Cysteinylglycine + H2O <=> S-Substituted L-cysteine + Glycine (R04951, EC 3.4.11.1, 3.4.11.2). Catalysed by leucyl aminopeptidase: pepA; aminopeptidase N: pepN.
Glutathione <=> Cys-Gly + 5-Oxoproline (R11861, EC 4.3.2.7). Catalysed by glutathione-specific gamma-glutamylcyclotransferase: chaC (HC248_01036).
Glutathione => Glutathione disulfide. 2 Glutathione + ROOH <=> Glutathione disulfide + H2O + ROH (R12578, EC 1.11.1.27). Catalysed by glutaredoxin/glutathione-dependent peroxiredoxin: HC248_00169.
NADP+ => NADPH. Isocitrate + NADP+ <=> 2-Oxoglutarate + CO2 + NADPH + H+ (R00267, EC 1.1.1.42). Catalysed by isocitrate dehydrogenase: icd_1 (HC248_01874).
NADP+ => NADPH. beta-D-Glucose 6-phosphate + NADP+ <=> D-Glucono-1,5-lactone 6-phosphate + NADPH + H+ (R02736, EC 1.1.1.363, 1.1.1.49). Catalysed by glucose-6-phosphate 1-dehydrogenase: zwf (HC248_02955).
Putrescine => Spermidine. S-Adenosylmethioninamine + Putrescine <=> 5'-Methylthioadenosine + Spermidine (R01920, EC 2.5.1.16). Catalysed by spermidine synthase: speE_2 (HC248_03244).
Cadaverine => Aminopropylcadaverine. S-Adenosylmethioninamine + Cadaverine <=> 5'-Methylthioadenosine + Aminopropylcadaverine (R08359, EC 2.5.1.16). Catalysed by spermidine synthase: speE_2.

Other genes on the map
yibF_2 (HC248_03472): putative GST-like protein YibF

Modules complete in this genome
Glutathione biosynthesis, glutamate => glutathione (M00118)
